Organism: Pyronema omphalodes CBS 100304. Proteins placed by automatic annotation (unreviewed entries).

Other members. Genes: PCON_05923 (U4KX50)

Pathway: L-lysine degradation via saccharopine pathway (amino-acid degradation) in Pyronema omphalodes CBS 100304.
